Organism: Lotus japonicus
Source: MapMan bin assignment (MapMan store resource 543)

Genes assigned to this bin (1):
- lotjagi1g1v0288000

MapMan bin: RNA processing > mRNA silencing > miRNA pathway > miRNA biogenesis > regulatory protein (RCF3) of HYL1-phosphorylation
Identifier: 16.5.2.1.4
Parent bin: RNA processing > mRNA silencing > miRNA pathway > miRNA biogenesis
